L-arginine degradation via ADI pathway in Nocardia cyriacigeorgica GUH-2

Class: Amino-acid degradation. Proteins placed by automatic annotation (unreviewed entries).

Sub-pathway: carbamoyl phosphate from L-arginine
Step 1 of 2: arginine deiminase (EC 3.5.3.6). Genes: arcA (NOCYR_4697, H6R0I3)
  L-arginine + H2O = L-citrulline + NH4(+) [RHEA:19597]
